Pathway: Arginine and proline metabolism - Tribolium castaneum (red flour beetle)
KEGG pathway tca00330
Organism: Tribolium castaneum (red flour beetle) (Eukaryotes > Animals > Insects > Coleoptera)
Genes are placed on KEGG's reference pathway by orthology. The organism may not use every step.
Class: Metabolism > Amino acid metabolism

[Proline metabolism (module M00972, complete in this genome)]
(1) L-Ornithine <=> L-Glutamate 5-semialdehyde. L-Ornithine + 2-Oxoglutarate <=> L-Glutamate 5-semialdehyde + L-Glutamate (R00667, EC 2.6.1.13). Catalysed by ornithine--oxo-acid transaminase: Oat (661018).
(2) L-Glutamate 5-semialdehyde <=> (S)-1-Pyrroline-5-carboxylate. L-Glutamate 5-semialdehyde <=> (S)-1-Pyrroline-5-carboxylate + H2O (R03314). Non-enzymatic.
(3) (S)-1-Pyrroline-5-carboxylate <=> L-Proline. L-Proline + NAD+ <=> (S)-1-Pyrroline-5-carboxylate + NADH + H+ (R01248, EC 1.5.1.2). Catalysed by pyrroline-5-carboxylate reductase: 663628, P5cr (663647), P5cr-2 (664343). Alternatively: L-Proline + NADP+ <=> (S)-1-Pyrroline-5-carboxylate + NADPH + H+ (R01251, EC 1.5.1.2). Catalysed by pyrroline-5-carboxylate reductase: 663628, P5cr, P5cr-2.
(4) L-Proline => (S)-1-Pyrroline-5-carboxylate. L-Proline + Quinone <=> (S)-1-Pyrroline-5-carboxylate + Hydroquinone (R01253, EC 1.5.5.2). Catalysed by proline dehydrogenase: slgA (659689).

[Proline biosynthesis, glutamate => proline (module M00015, complete in this genome)]
(1) L-Glutamate => L-Glutamyl 5-phosphate. ATP + L-Glutamate <=> ADP + L-Glutamyl 5-phosphate (R00239, EC 2.7.2.11). Catalysed by delta-1-pyrroline-5-carboxylate synthetase: P5CS (658917).
(2) L-Glutamyl 5-phosphate => L-Glutamate 5-semialdehyde. L-Glutamate 5-semialdehyde + Orthophosphate + NADP+ <=> L-Glutamyl 5-phosphate + NADPH + H+ (R03313, EC 1.2.1.41). Catalysed by delta-1-pyrroline-5-carboxylate synthetase: P5CS.
(3) L-Glutamate 5-semialdehyde <=> (S)-1-Pyrroline-5-carboxylate. L-Glutamate 5-semialdehyde <=> (S)-1-Pyrroline-5-carboxylate + H2O (R03314). Non-enzymatic.
(4) (S)-1-Pyrroline-5-carboxylate <=> L-Proline. Reaction R01251 (663628, P5cr, P5cr-2), as in step 3 of module M00972.

[Polyamine biosynthesis, arginine => ornithine => putrescine (module M00134, complete in this genome)]
(1) L-Arginine => L-Ornithine. L-Arginine + H2O <=> L-Ornithine + Urea (R00551, EC 3.5.3.1). Catalysed by arginase: arg (655366).
(2) L-Ornithine => Putrescine. L-Ornithine <=> Putrescine + CO2 (R00670, EC 4.1.1.17). Catalysed by ornithine decarboxylase: 656985.

[GABA biosynthesis, eukaryotes, putrescine => GABA (module M00135, complete in this genome)]
(1) Putrescine => N-Acetylputrescine. Reaction R01156. No gene is listed for this step.
(2) N-Acetylputrescine => N4-Acetylaminobutanal. N-Acetylputrescine + H2O + Oxygen <=> N4-Acetylaminobutanal + Ammonia + Hydrogen peroxide (R04025, EC 1.4.3.4). Catalysed by monoamine oxidase: shps (103314476).
(3) N4-Acetylaminobutanal => 4-Acetamidobutanoate. N4-Acetylaminobutanal + NAD+ + H2O <=> 4-Acetamidobutanoate + NADH + H+ (R05050, EC 1.2.1.3). Catalysed by aldehyde dehydrogenase (NAD+): 103312192, Aldh (656328), 659438, 661224, 661279, 103314817, 655896; aldehyde dehydrogenase family 7 member A1: Aldh7A1 (658395).
(4) 4-Acetamidobutanoate => 4-Aminobutanoate. Reaction R01987. No gene is listed for this step.

[Polyamine biosynthesis, arginine => agmatine => putrescine => spermidine (module M00133, partly present)]
(1) L-Arginine => Agmatine. Reaction R00566. No gene is listed for this step.
(2) Agmatine => Putrescine. Reaction R01157. No gene is listed for this step.
(3) New starting compound: S-Adenosyl-L-methionine => S-Adenosylmethioninamine. S-Adenosyl-L-methionine + H+ <=> S-Adenosylmethioninamine + CO2 (R00178, EC 4.1.1.50). Catalysed by S-adenosylmethionine decarboxylase: SamDC (655620).
(4) S-Adenosylmethioninamine + Putrescine => Spermidine. S-Adenosylmethioninamine + Putrescine <=> 5'-Methylthioadenosine + Spermidine (R01920, EC 2.5.1.16). Catalysed by spermidine synthase: SpdS (655282).

[Further reactions]
  L-Glutamate 5-semialdehyde => L-Glutamate. L-Glutamate 5-semialdehyde + NADP+ + H2O <=> L-Glutamate + NADPH + H+ (R13148, EC 1.2.1.88). Catalysed by 1-pyrroline-5-carboxylate dehydrogenase: P5CDh1 (657887).
  L-Arginine => L-Arginine phosphate. ATP + L-Arginine <=> ADP + L-Arginine phosphate (R00554, EC 2.7.3.3). Catalysed by arginine kinase: 656173, 660479.
  L-Arginine => N(omega)-Hydroxyarginine. L-Arginine + Oxygen + NADPH + H+ <=> N(omega)-Hydroxyarginine + NADP+ + H2O (R00558, EC 1.14.13.39). Catalysed by nitric-oxide synthase, brain: Nos (655549).
  N(omega)-Hydroxyarginine => Nitric oxide. NADPH + 2 N(omega)-Hydroxyarginine + 2 Oxygen + H+ <=> NADP+ + 2 Nitric oxide + 2 L-Citrulline + 2 H2O (R00111, EC 1.14.13.39). Catalysed by nitric-oxide synthase, brain: Nos.
  4-Aminobutanoate => Homocarnosine. Homocarnosine + H2O <=> 4-Aminobutanoate + L-Histidine (R01992, EC 3.4.13.18). Catalysed by cytosolic nonspecific dipeptidase: Cndp2 (660098), 660961.
  4-Aminobutyraldehyde => 4-Aminobutanoate. 4-Aminobutyraldehyde + NADP+ + H2O <=> 4-Aminobutanoate + NADPH + H+ (R01986, EC 1.2.1.3). Catalysed by aldehyde dehydrogenase (NAD+): 103312192, Aldh, 659438, 661224, 661279, 103314817, 655896; aldehyde dehydrogenase family 7 member A1: Aldh7A1.
  4-Aminobutyraldehyde => 4-Aminobutanoate. 4-Aminobutyraldehyde + NAD+ + H2O <=> 4-Aminobutanoate + NADH + H+ (R02549, EC 1.2.1.3). Catalysed by aldehyde dehydrogenase (NAD+): 103312192, Aldh, 659438, 661224, 661279, 103314817, 655896; aldehyde dehydrogenase family 7 member A1: Aldh7A1.
  Putrescine => N-Acetylputrescine. Acetyl-CoA + Putrescine <=> CoA + N-Acetylputrescine (R01154, EC 2.3.1.57). Catalysed by diamine N-acetyltransferase: 662606.
  S-Adenosylmethioninamine + Spermidine => Spermine. S-Adenosylmethioninamine + Spermidine <=> 5'-Methylthioadenosine + Spermine (R02869, EC 2.5.1.22). Catalysed by spermine synthase: Sms (656524).
  Spermine => Spermidine. Spermine + Oxygen + H2O <=> Spermidine + 3-Aminopropanal + Hydrogen peroxide (R09076, EC 1.5.3.16). Catalysed by spermine oxidase: 659695, 662935, 660999, 107398165, 662614, 100142357, 662681, 662648.
  L-Glutamate 5-semialdehyde => L-Glutamate. L-Glutamate 5-semialdehyde + NAD+ + H2O <=> L-Glutamate + NADH + H+ (R00245, EC 1.2.1.88). Catalysed by 1-pyrroline-5-carboxylate dehydrogenase: P5CDh1.
  (S)-1-Pyrroline-5-carboxylate => L-Glutamate. (S)-1-Pyrroline-5-carboxylate + NAD+ + 2 H2O <=> L-Glutamate + NADH + H+ (R00707, EC 1.2.1.88). Catalysed by 1-pyrroline-5-carboxylate dehydrogenase: P5CDh1.
  L-Proline => Hydroxyproline. L-Proline + 2-Oxoglutarate + Oxygen <=> Hydroxyproline + Succinate + CO2 (R01252, EC 1.14.11.2). Catalysed by prolyl 4-hydroxylase: 657862, 107398760.
  L-1-Pyrroline-3-hydroxy-5-carboxylate => Hydroxyproline. Hydroxyproline + NAD+ <=> L-1-Pyrroline-3-hydroxy-5-carboxylate + NADH + H+ (R03291, EC 1.5.1.2). Catalysed by pyrroline-5-carboxylate reductase: 663628, P5cr, P5cr-2.
  L-1-Pyrroline-3-hydroxy-5-carboxylate => Hydroxyproline. Hydroxyproline + NADP+ <=> L-1-Pyrroline-3-hydroxy-5-carboxylate + NADPH + H+ (R03293, EC 1.5.1.2). Catalysed by pyrroline-5-carboxylate reductase: 663628, P5cr, P5cr-2.
  L-4-Hydroxyglutamate semialdehyde => L-erythro-4-Hydroxyglutamate. L-erythro-4-Hydroxyglutamate + NADH + H+ <=> L-4-Hydroxyglutamate semialdehyde + NAD+ + H2O (R05051, EC 1.2.1.88). Catalysed by 1-pyrroline-5-carboxylate dehydrogenase: P5CDh1.
  L-erythro-4-Hydroxyglutamate => (4R)-4-Hydroxy-2-oxoglutarate. L-erythro-4-Hydroxyglutamate + 2-Oxoglutarate <=> (4R)-4-Hydroxy-2-oxoglutarate + L-Glutamate (R05052, EC 2.6.1.1). Catalysed by aspartate aminotransferase, cytoplasmic: Got1 (658043); aspartate aminotransferase, mitochondrial: Got2 (658177).
  L-1-Pyrroline-3-hydroxy-5-carboxylate => L-erythro-4-Hydroxyglutamate. L-1-Pyrroline-3-hydroxy-5-carboxylate + NAD+ + 2 H2O <=> L-erythro-4-Hydroxyglutamate + NADH + H+ (R04444, EC 1.2.1.88). Catalysed by 1-pyrroline-5-carboxylate dehydrogenase: P5CDh1.
  L-1-Pyrroline-3-hydroxy-5-carboxylate => L-erythro-4-Hydroxyglutamate. L-1-Pyrroline-3-hydroxy-5-carboxylate + NADP+ + 2 H2O <=> L-erythro-4-Hydroxyglutamate + NADPH + H+ (R04445, EC 1.2.1.88). Catalysed by 1-pyrroline-5-carboxylate dehydrogenase: P5CDh1.
  D-Proline => 1-Pyrroline-2-carboxylate. D-Proline + Oxygen <=> 1-Pyrroline-2-carboxylate + Hydrogen peroxide (R02894, EC 1.4.3.3). Catalysed by D-amino-acid oxidase: Daao2 (663711).
  Peptide => L-Proline. Peptide + H2O <=> L-Proline + Peptide (R00135, EC 3.4.11.5). Catalysed by cytosol aminopeptidase: 661414, 663431, 663523.

[Modules complete in this genome]
  Polyamine biosynthesis, arginine => ornithine => putrescine (M00134)
  GABA biosynthesis, eukaryotes, putrescine => GABA (M00135)
  Proline biosynthesis, glutamate => proline (M00015)
  Proline degradation, proline => glutamate (M00970)
  Proline metabolism (M00972)
